A KEGG organism pathway
Organism: Heterocephalus glaber (naked mole-rat) (Eukaryotes > Animals > Mammals > Rodents)
The steps and any description are KEGG's general ones. This genome's genes are matched to them by orthology.

## Genes
- Ampd2 (101704709): adenosine monophosphate deaminase 2 [K01490; EC 3.5.4.6]
- Ampd3 (101706263): adenosine monophosphate deaminase 3 [K01490; EC 3.5.4.6]
- Ampd1 (101718930): adenosine monophosphate deaminase 1 [K01490; EC 3.5.4.6]
- Atp1a1 (101697634): ATPase Na+/K+ transporting subunit alpha 1 [K01539; EC 7.2.2.13]
- Atp1a4 (101721060): ATPase Na+/K+ transporting subunit alpha 4 [K01539; EC 7.2.2.13]
- Atp1a3 (101721146): ATPase Na+/K+ transporting subunit alpha 3 [K01539; EC 7.2.2.13]
- Atp1a2 (101721770): ATPase Na+/K+ transporting subunit alpha 2 [K01539; EC 7.2.2.13]
- Atp1b3 (101697891): ATPase Na+/K+ transporting subunit beta 3 [K01540]
- Atp1b1 (101701102): ATPase Na+/K+ transporting subunit beta 1 [K01540]
- Atp1b2 (101701421): ATPase Na+/K+ transporting subunit beta 2 [K01540]
- Atp1b4 (101709990): ATPase Na+/K+ transporting family member beta 4 [K01540]
- Eno1 (101719336): enolase 1 [K01689; EC 4.2.1.11]
- Eno3 (101720130): enolase 3 [K01689; EC 4.2.1.11]
- Eno2 (101721709): enolase 2 [K01689; EC 4.2.1.11]
- Fmn2 (101702090): formin 2 [K02184]
- Daam2 (101724412): dishevelled associated activator of morphogenesis 2 [K04512]
- Daam1 (101726077): dishevelled associated activator of morphogenesis 1 [K04512]
- Thbs2 (101696497): thrombospondin 2 [K04659]
- Comp (101703996): cartilage oligomeric matrix protein [K04659]
- Thbs3 (101704466): thrombospondin 3 [K04659]
- Thbs4 (101726773): thrombospondin 4 [K04659]
- Dcn (101714606): decorin [K04660]
- Lama1 (101717328): laminin, alpha 1/2 [K05637]
- Lama2 (101725515): laminin, alpha 1/2 [K05637]
- Actg1 (101702483): actin gamma 1 [K05692]
- Actb (101717255): actin beta [K05692]
- Vcl (101718198): vinculin [K05700]
- Fn1 (101718570): fibronectin 1 [K05717]
- Itgb1 (101711253): integrin subunit beta 1 [K05719]
- Myl1 (101697738): myosin light chain 1 [K05738]
- Diaph1 (101708106): diaphanous related formin 1 [K05740]
- Diaph2 (101713815): diaphanous related formin 2 [K05741]
- Diaph3 (101709465): diaphanous related formin 3 [K05745]
- Tnnc1 (101702386): troponin C1, slow skeletal and cardiac type [K05865]
- Sptan1 (106007521): spectrin alpha, non-erythrocytic 1 [K06114]
- Sptbn4 (101697752): spectrin beta, non-erythrocytic 4 [K06115]
- Sptbn1 (101714374): spectrin beta, non-erythrocytic 1 [K06115]
- Col1a1 (101703193): collagen type I alpha 1 chain [K06236]
- Col1a2 (101722393): collagen type I alpha 2 chain [K06236]
- Col4a3 (101709004): collagen type IV alpha 3 chain [K06237]
- Col4a5 (101709338): collagen type IV alpha 5 chain [K06237]
- Col4a4 (101709839): collagen type IV alpha 4 chain [K06237]
- Col4a6 (101710396): collagen type IV alpha 6 chain [K06237]
- Col4a1 (101718501): collagen type IV alpha 1 chain [K06237]
- Col4a2 (101721657): collagen type IV alpha 2 chain [K06237]
- Col6a1 (101710889): collagen type VI alpha 1 chain [K06238]
- Col6a2 (101711621): collagen type VI alpha 2 chain [K06238]
- Col6a6 (101715830): collagen type VI alpha 6 chain [K06238]
- Col6a3 (101717072): collagen type VI alpha 3 chain [K06238]
- Agrn (101724623): agrin [K06254]
- Hspg2 (101700294): heparan sulfate proteoglycan 2 [K06255]
- Sdc1 (101723528): syndecan 1 [K06257]
- Dag1 (101714190): dystroglycan 1 [K06265]
- Tln1 (101717429): talin 1 [K06271]
- Tln2 (101718833): talin 2 [K06271]
- Zyx (101710025): zyxin [K06273]
- Itga2b (101714332): integrin subunit alpha 2b [K06476]
- Itga1 (101703242): integrin subunit alpha 1 [K06480]
- Itga2 (101702532): integrin subunit alpha 2 [K06481]
- Itga3 (101699399): integrin subunit alpha 3 [K06482]
- Itga4 (101709723): integrin subunit alpha 4 [K06483]
- Itga5 (101714885): integrin subunit alpha 5 [K06484]
- Itga6 (101705215): integrin subunit alpha 6 [K06485]
- Itgav (101717672): integrin subunit alpha V [K06487]
- Itgb3 (101715910): integrin subunit beta 3 [K06493]
- Itgb4 (101697313): integrin subunit beta 4 [K06525]
- Itga7 (101702836): integrin subunit alpha 7 [K06583]
- Itga8 (101724376): integrin subunit alpha 8 [K06584]
- Itga9 (101717104): integrin subunit alpha 9 [K06585]
- Itga10 (101701994): integrin subunit alpha 10 [K06586]
- Itga11 (101710116): integrin subunit alpha 11 [K06587]
- Itgb5 (101702445): integrin subunit beta 5 [K06588]
- Itgb6 (101701540): integrin subunit beta 6 [K06589]
- Itgb7 (101719620): integrin subunit beta 7 [K06590]
- Itgb8 (101703316): integrin subunit beta 8 [K06591]
- Vcan (101710647): versican [K06793]
- Fbn1 (101718482): fibrillin 1 [K06825]
- Nid1 (101696415): nidogen 1 [K06826]
- Nid2 (101718483): nidogen 2 [K06826]
- Dsg2 (101696639): desmoglein 2 [K07597]
- Dsc2 (101698754): desmocollin 2 [K07601]
- Vim (101718964): vimentin [K07606]
- Des (101716469): desmin [K07610]
- Lmnb1 (101709878): lamin B1 [K07611]
- Lmnb2 (101716711): lamin B2 [K07611]
- Bgn (101713153): biglycan [K08118]
- Col9a3 (101707537): collagen type IX alpha 3 chain [K08131]
- Col9a2 (101720556): collagen type IX alpha 2 chain [K08131]
- Col9a1 (101726107): collagen type IX alpha 1 chain [K08131]
- Capn3 (101707543): calpain 3 [K08573; EC 3.4.22.54]
- Ank2 (101697466): ankyrin 2 [K09255]
- Ank3 (101719656): ankyrin 3 [K09259]
- Tpm3 (101701017): tropomyosin 3 [K09290]
- LOC101713035 (101713035): tropomyosin alpha-3 chain [K09290]
- Csrp2 (101704079): cysteine and glycine rich protein 2 [K09377]
- Csrp1 (101720035): cysteine and glycine rich protein 1 [K09377]
- Csrp3 (101722085): cysteine and glycine rich protein 3 [K09377]
- Jup (101705595): junction plakoglobin [K10056]
- Myl2 (101713909): myosin light chain 2 [K10351]
- LOC101714346 (101714346): myosin regulatory light chain 2, ventricular/cardiac muscle isoform-like [K10351]
- Myh14 (101702742): myosin heavy chain 14 [K10352]
- Myh9 (101702863): myosin heavy chain 9 [K10352]
- Myh10 (101719424): myosin heavy chain 10 [K10352]
- Myh11 (101721526): myosin heavy chain 11 [K10352]
- Acta1 (101721383): actin, alpha 1, skeletal muscle [K10354]
- Capza1 (101702218): capping actin protein of muscle Z-line alpha subunit 1 [K10364]
- 101704722: F-actin-capping protein subunit alpha-2 [K10364]
- 101707098: F-actin-capping protein subunit alpha-2-like [K10364]
- Capza3 (101708755): capping actin protein of muscle Z-line alpha subunit 3 [K10364]
- Capza2 (101725379): capping actin protein of muscle Z-line alpha subunit 2 [K10364]
- Capzb (101706752): capping actin protein of muscle Z-line beta subunit [K10365]
- Dmd (101715920): dystrophin [K10366]
- Tmod1 (101696711): tropomodulin 1 [K10370]
- Tmod3 (101702107): tropomodulin 3 [K10370]
- Tmod2 (101702934): tropomodulin 2 [K10370]
- Tmod4 (101706507): tropomodulin 4 [K10370]
- Tnni1 (101720739): troponin I1, slow skeletal type [K10371]
- Tnnt1 (101713798): troponin T1, slow skeletal type [K10372]
- Tpm1 (101714552): tropomyosin 1 (alpha) [K10373]
- Tpm2 (101720780): tropomyosin 2 (beta) [K10374]
- Tpm4 (101709758): tropomyosin 4 [K10375]
- LOC101721424 (101721424): tropomyosin alpha-4 chain [K10375]
- Dsp (101708187): desmoplakin [K10381]
- Plec (101703656): plectin [K10388]
- Trim54 (101698305): tripartite motif containing 54 [K10653]
- Trim55 (101718407): tripartite motif containing 55 [K10654]
- Trim63 (101705659): tripartite motif containing 63 [K10655; EC 2.3.2.27]
- Tnnc2 (147822203): troponin C, skeletal muscle [K12042]
- Tnni2 (101717320): troponin I2, fast skeletal type [K12043]
- Tnni3 (101711288): troponin I3, cardiac type [K12044]
- Tnnt2 (101722846): troponin T2, cardiac type [K12045]
- Tnnt3 (101718573): troponin T3, fast skeletal type [K12046]
- Actc1 (101723544): actin, alpha, cardiac muscle 1 [K12314]
- Actg2 (101711134): actin, gamma 2, smooth muscle, enteric [K12315]
- Mybpc1 (101704893): myosin binding protein C, slow type [K12557]
- Mybpc2 (101697833): myosin binding protein C, fast type [K12558]
- Sgcd (101712896): delta-sarcoglycan [K12563]
- Sgcg (101700577): gamma-sarcoglycan [K12564]
- Sgca (101702821): alpha-sarcoglycan [K12565]
- Sgcb (101704913): beta-sarcoglycan [K12566]
- Ttn (101717863): titin [K12567; EC 2.7.11.1]
- Mybpc3 (101708550): myosin-binding protein C, cardiac-type [K12568]
- Emd (101700947): emerin [K12569]
- Lmna (101704567): lamin A/C [K12641]
- Pkp2 (101710970): plakophilin 2 [K12642]
- Myl3 (101716754): myosin light chain 3 [K12749]
- Myl4 (101716492): myosin light chain 4 [K12750]
- Myl7 (101721307): myosin light chain 7 [K12754]
- Myl9 (101716487): myosin light chain 9 [K12755]
- Myl11 (101721643): myosin light chain, phosphorylatable, fast skeletal muscle [K12758]
- Eln (101715310): elastin [K14211]
- Fhl1 (101702039): four and a half LIM domains 1 [K14365]
- Fhl2 (101719115): four and a half LIM domains 2 [K14380]
- Sdc2 (101710212): syndecan 2 [K16336]
- Sdc3 (101704350): syndecan 3 [K16337]
- Sdc4 (101700829): syndecan 4 [K16338]
- Thbs1 (101701581): thrombospondin 1 [K16857]
- Fbln1 (101697715): fibulin 1 [K17307]
- Fbln2 (101726091): fibulin 2 [K17307]
- Obscn (101701039): obscurin, cytoskeletal calmodulin and titin-interacting RhoGEF [K17531; EC 2.7.11.1]
- Myh7 (101707190): myosin-7 [K17751]
- Myh6 (101707554): myosin-6 [K17751]
- Neb (101726265): nebulin [K18267]
- Syne1 (101714425): spectrin repeat containing nuclear envelope protein 1 [K19326]
- Syne2 (101709558): spectrin repeat containing nuclear envelope protein 2 [K19346]
- Sun1 (101697558): Sad1 and UNC84 domain containing 1 [K19347]
- Sun2 (101703115): Sad1 and UNC84 domain containing 2 [K19347]
- Lbr (101698844): lamin B receptor [K19532; EC 1.3.1.70]
- Col3a1 (101707011): collagen type III alpha 1 chain [K19720]
- Col11a1 (101700649): collagen type XI alpha 1 chain [K19721]
- Col5a2 (101706649): collagen type V alpha 2 chain [K19721]
- Col5a3 (101709825): collagen type V alpha 3 chain [K19721]
- Col24a1 (101710034): collagen type XXIV alpha 1 chain [K19721]
- Col5a1 (101724307): collagen type V alpha 1 chain [K19721]
- Col27a1 (101725027): collagen type XXVII alpha 1 chain [K19721]
- Col11a2 (101726497): collagen type XI alpha 2 chain [K19721]
- Ldb3 (101701250): LIM domain-binding protein 3-like [K19867]
- Pdlim5 (101707820): PDZ and LIM domain 5 [K19867]
- Pdlim7 (101715491): PDZ and LIM domain 7 [K19867]
- 101719131: PDZ and LIM domain protein 5-like [K19867]
- Myot (101698142): myotilin [K19875]
- Tcap (101706555): titin-cap [K19879]
- Actn3 (101720678): actinin alpha 3 [K21073]
- Actn2 (101721630): actinin alpha 2 [K21073]
- Ankrd1 (101720229): ankyrin repeat domain 1 [K21433]
- Ankrd2 (101698795): ankyrin repeat domain 2 [K21434]
- Ankrd23 (101711503): ankyrin repeat domain 23 [K21438]
- Syne3 (101722356): spectrin repeat containing nuclear envelope family member 3 [K21761]
- Mypn (101697084): myopalladin [K22028]
- Lmod2 (101700956): leiomodin 2 [K22030]
- Lmod3 (101717678): leiomodin 3 [K22030]
- Lmod1 (101718408): leiomodin 1 [K22030]
- Sspn (101717409): sarcospan [K22194]
- Fbn3 (101701352): fibrillin 3 [K23342]
- Fbn2 (101704839): fibrillin 2 [K23342]
- Pdlim3 (101711555): PDZ and LIM domain 3 [K23353]
- Pdlim1 (101712207): PDZ and LIM domain 1 [K23353]
- Pdlim2 (101721824): PDZ and LIM domain 2 [K23353]
- Pdlim4 (101723285): PDZ and LIM domain 4 [K23353]
- Sptbn2 (101714181): spectrin beta, non-erythrocytic 2 [K23932]
- Fmnl3 (101709934): formin like 3 [K23957]
- Fmnl1 (101716782): formin like 1 [K23957]
- Fmnl2 (101719492): formin like 2 [K23957]
- Inf2 (101702688): inverted formin, FH2 and WH2 domain containing [K23958]
- Snta1 (101721241): alpha-syntrophin [K24063]
- Sntb1 (101715580): beta-syntrophin [K24064]
- Sntb2 (101717267): beta-syntrophin [K24064]
- Synpo2 (101710088): synaptopodin 2 [K24066]
- Myh13 (101697541): myosin heavy chain 13 [K24220]
- Myh8 (101697917): myosin-8 [K24220]
- Myh4 (101698292): myosin-4 [K24220]
- Myh3 (101698672): myosin-3 [K24220]
- Myh1 (101700700): myosin-1 [K24220]
- Myh2 (101701056): myosin-2 [K24220]
- Myh7b (101701118): myosin heavy chain 7B [K24220]
- Myh15 (101707986): myosin heavy chain 15 [K24220]
- LOC147823920 (147823920): myosin heavy chain 1/2/3/4/8/13/7B/15 [K24220]
- Fhl3 (101705914): four and a half LIM domains 3 [K24414]
- Nrap (101712913): nebulin related anchoring protein [K24421]
- Mybphl (101697268): myosin binding protein H like [K24494]
- Mybph (101705987): myosin binding protein H [K24494]
- Myom1 (101696403): myomesin 1 [K24495]
- Myom2 (101706629): myomesin 2 [K24495]
- Myom3 (101721005): myomesin 3 [K24495]
- Nebl (101709219): nebulette [K25865]
- Myoz3 (101696767): myozenin 3 [K26050]
- Myoz1 (101709946): myozenin 1 [K26050]
- Myoz2 (101710935): myozenin 2 [K26050]
- Dtna (101702677): dystrobrevin alpha [K26998]
- Sgce (101723078): epsilon-sarcoglycan [K27061]
- Sgcz (101713331): zeta-sarcoglycan [K27062]
- Xirp1 (101706778): xin actin-binding repeat-containing protein [K27381]
- LOC101708131 (101708131): xin actin-binding repeat-containing protein [K27381]
- Ckm (101696521): creatine kinase, M-type [K27382; EC 2.7.3.2]
- Flnc (101714775): filamin C [K27393]
- Tmem43 (101708900): transmembrane protein 43 [K27488]

The pathway described above: Cytoskeleton in muscle cells - Heterocephalus glaber (naked mole-rat)
KEGG pathway hgl04820
Class: Cellular Processes > Cell motility
